Transport, Inner Membrane in Caldivirga maquilingensis IC-167
Subsystem of KBase model GCF_000018305.1, a genome-scale metabolic model of Caldivirga maquilingensis IC-167. It holds 7 reactions and 8 genes.
The model file names no subsystems; reactions are grouped by the subsystem or pathway that their identifiers have in BiGG, VMH, KEGG or MetaCyc, so a group may be only a fragment of its pathway.

- H2O [cytosol] + ATP [cytosol] + Cbl [extracellular space] -> ADP [cytosol] + Phosphate [cytosol] + H+ [cytosol] + Cbl [cytosol]. Cob(1)alamin transport via ABC system (EC 3.6.3.33), encoded by CMAQ_RS05920 and CMAQ_RS07030 and CMAQ_RS03860 and CMAQ_RS05910.
- H2O [cytosol] + ATP [cytosol] + L-Arabinose [extracellular space] -> ADP [cytosol] + Phosphate [cytosol] + H+ [cytosol] + L-Arabinose [cytosol]. L-arabinose transport via ABC system, encoded by glcT or glcV.
- H2O [cytosol] + ATP [cytosol] + Amylotriose [extracellular space] -> ADP [cytosol] + Phosphate [cytosol] + H+ [cytosol] + Amylotriose [cytosol]. ATP phosphohydrolase (disaccharide-importing) (EC 3.6.3.18), encoded by glcV.
- H2O [cytosol] + ATP [cytosol] + Maltose [extracellular space] -> ADP [cytosol] + Phosphate [cytosol] + H+ [cytosol] + Maltose [cytosol]. Maltose-ABC transport (EC 3.6.3.18, 3.6.3.19, 3.A.1.1.-), encoded by glcV or glcT or glcV.
- Mn2+ [extracellular space] + H+ [extracellular space] -> Mn2+ [cytosol] + H+ [cytosol]. manganese transport in via proton symport (EC 2.A.55.-.-), encoded by CMAQ_RS07720 and CMAQ_RS06205.
- H2O [cytosol] + ATP [cytosol] + Maltohexaose [extracellular space] -> ADP [cytosol] + Phosphate [cytosol] + H+ [cytosol] + Maltohexaose [cytosol]. maltohexaose transport via ABC system, encoded by glcV.
- H2O [cytosol] + ATP [cytosol] + D-Glucose [extracellular space] -> ADP [cytosol] + Phosphate [cytosol] + D-Glucose [cytosol] + H+ [cytosol]. D-Glucose-ABC transport (EC 7.5.2.-), encoded by glcT or glcV.